Organism: Arabidopsis thaliana
Source: MapMan bin assignment (PLAZA 5.0)

Transcriptional co-activator (2):
- AT3G54500 (agglutinin-like protein)
- AT5G64170 (dentin sialophosphoprotein-like protein)

Factor (5):
ASG4 AT4G01280 AT5G52660 LCL1 RVE8

Complex (9):
- BOA (Homeodomain-like superfamily protein)
- PCL1 (Homeodomain-like superfamily protein)
- ELF4 (EARLY FLOWERING-like protein (DUF1313))
- ELF4-L1 (ELF4-like 1)
- ELF4-L2 (ELF4-like 2)
- AT3G21320 (EARLY FLOWERING protein)
- ELF4-L3 (ELF4-like 3)
- ELF3 (hydroxyproline-rich glycoprotein family protein)
- ELF4-L4 (ELF4-like 4)

MapMan bin: Multi-process regulation > circadian clock system > evening element regulation
Identifier: 27.1.6
Parent bin: Multi-process regulation > circadian clock system
Child terms with annotated genes: Multi-process regulation > circadian clock system > evening element regulation > transcriptional co-activator (LNK) (2); Multi-process regulation > circadian clock system > evening element regulation > clock factor (REVEILLE) (5); Multi-process regulation > circadian clock system > evening element regulation > Evening Complex (EC) (9)
